AGORA2 Erysipelatoclostridium ramosum ERR2221239: Fructose and mannose metabolism
Organism: Erysipelatoclostridium ramosum ERR2221239
10 reactions and 14 genes.

- D-Fructose 1-phosphate <=> Dihydroxyacetone phosphate + D-Glyceraldehyde in the cytosol. D-Fructose 1-Phosphate D-Glyceraldehyde-3-Phosphate-Lyase (EC 4.1.2.13), encoded by ERR2221239.contigs.RAST.CDS.942. Rhea 30854; KEGG R02568; MetaNetX MNXR99460.
- L-Rhamnulose 1-phosphate <=> Dihydroxyacetone phosphate + (S)-lactaldehyde in the cytosol. Rhamnulose-1-phosphate aldolase (EC 4.1.2.19), encoded by ERR2221239.contigs.RAST.CDS.1632. MetaNetX MNXR84117.
- ATP + D-Mannose => ADP + H+ + D-Mannose 6-phosphate in the cytosol. Hexokinase (D-Mannose:ATP) (EC 2.7.1.1, 2.7.1.7), no gene assigned. Rhea 11031; KEGG R01326; MetaNetX MNXR95795.
- D-Mannose 6-phosphate <=> D-Fructose 6-phosphate in the cytosol. Mannose-6-Phosphate Isomerase (EC 5.3.1.8), encoded by (ERR2221239.contigs.RAST.CDS.2316 or ERR2221239.contigs.RAST.CDS.936 or ERR2221239.contigs.RAST.CDS.3353) or ERR2221239.contigs.RAST.CDS.1454. KEGG R01819; MetaNetX MNXR101382.
- D-Mannose 1-phosphate <=> D-Mannose 6-phosphate in the cytosol. Phosphomannomutase (EC 5.4.2.8), encoded by ERR2221239.contigs.RAST.CDS.653. Rhea 11143; KEGG R01818; MetaNetX MNXR101729.
- H2O + mannotriose (beta-1,4) <=> D-Galactose + Melibiose in the cytosol. Alpha-galactosidase (EC 3.2.1.22), encoded by ERR2221239.contigs.RAST.CDS.1094 or ERR2221239.contigs.RAST.CDS.1523 or ERR2221239.contigs.RAST.CDS.1524. MetaNetX MNXR79744.
- L-Rhamnose <=> L-Rhamnulose in the cytosol. L-rhamnose isomerase (EC 5.3.1.14), encoded by ERR2221239.contigs.RAST.CDS.1631. MetaNetX MNXR4630.
- ATP + L-Rhamnulose => ADP + H+ + L-Rhamnulose 1-phosphate in the cytosol. rhamnulokinase (EC 2.7.1.5), encoded by ERR2221239.contigs.RAST.CDS.1630. MetaNetX MNXR4631.
- NAD+ + D-glucitol => D-Fructose + H+ + NADH in the cytosol. D-Sorbitol Dehydrogenase (D-Fructose Producing) (EC 1.1.1.14, 1.1.1.15), encoded by ERR2221239.contigs.RAST.CDS.1553. KEGG R00875; MetaNetX MNXR104283.
- ATP + D-Fructose => ADP + D-Fructose 6-phosphate + H+ in the cytosol. Hexokinase (D-Fructose:ATP) (EC 2.7.1.1, 2.7.1.4), encoded by ERR2221239.contigs.RAST.CDS.593. KEGG R00867; MetaNetX MNXR100614.

Genes: ERR2221239.contigs.RAST.CDS.942, ERR2221239.contigs.RAST.CDS.593, ERR2221239.contigs.RAST.CDS.2316, ERR2221239.contigs.RAST.CDS.936, ERR2221239.contigs.RAST.CDS.3353, ERR2221239.contigs.RAST.CDS.1454, ERR2221239.contigs.RAST.CDS.1094, ERR2221239.contigs.RAST.CDS.1523, ERR2221239.contigs.RAST.CDS.1524, ERR2221239.contigs.RAST.CDS.653, ERR2221239.contigs.RAST.CDS.1631, ERR2221239.contigs.RAST.CDS.1630, ERR2221239.contigs.RAST.CDS.1632, ERR2221239.contigs.RAST.CDS.1553